Organism: Arabidopsis thaliana
Source: MapMan bin assignment (MapMan store resource 532)

Plastidial exonuclease (1):
AT1G34380

Mitochondrial exonuclease (1):
- AT3G52050 (5'-3' exonuclease family protein)

MapMan bin: Cell division > DNA replication > organelle machinery > RNA primer removal
Identifier: 13.1.6.6
Parent bin: Cell division > DNA replication > organelle machinery
Child terms with annotated genes: Cell division > DNA replication > organelle machinery > RNA primer removal > plastidial RNA exonuclease (1); Cell division > DNA replication > organelle machinery > RNA primer removal > mitochondrial RNA exonuclease (1)
